Organism: Thermoactinomyces daqus. Proteins placed by automatic annotation (unreviewed entries).

Sub-pathway: L-serine from 3-phospho-D-glycerate
Step 1 of 3: phosphoglycerate dehydrogenase (EC 1.1.1.95); 2-oxoglutarate reductase (EC 1.1.1.399). Genes: H1164_09350 (A0A7W2AHU7)
  (2R)-3-phosphoglycerate + NAD(+) = 3-phosphooxypyruvate + NADH + H(+) [RHEA:12641]
  (R)-2-hydroxyglutarate + NAD(+) = 2-oxoglutarate + NADH + H(+) [RHEA:49612]

Pathway: L-serine biosynthesis (amino-acid biosynthesis) in Thermoactinomyces daqus.
